Organism: Bordetella ansorpii. Proteins placed by automatic annotation (unreviewed entries).

Sub-pathway: precorrin-2 from uroporphyrinogen III
Step 1 of 1: uroporphyrinogen-III C-methyltransferase (EC 2.1.1.107); sirohydrochlorin ferrochelatase (EC 4.99.1.4); precorrin-2 dehydrogenase (EC 1.3.1.76). Genes: cysG (SAMEA3906486_00448, A0A157S5M3)
  uroporphyrinogen III + 2 S-adenosyl-L-methionine = precorrin-2 + 2 S-adenosyl-L-homocysteine + H(+) [RHEA:32459]
  siroheme + 2 H(+) = sirohydrochlorin + Fe(2+) [RHEA:24360]
  precorrin-2 + NAD(+) = sirohydrochlorin + NADH + 2 H(+) [RHEA:15613]

Not placed at a step:
Other members. Genes: cysG1 (SAMEA3906486_04181, A0A157SPS9)

Pathway: siroheme biosynthesis (porphyrin-containing compound metabolism) in Bordetella ansorpii.
